Organism: Brassica rapa
Source: MapMan bin assignment (PLAZA 5.0)

Catalytic component (2):
BraA07t30305Z, BraA02t07356Z

Regulatory component (4):
BraA01t03139Z, BraA03t09729Z, BraA06t26370Z, BraA09t41801Z

MapMan bin: Cell cycle organisation > cytokinesis > phragmoplast disassembly > Katanin ATP-dependent microtubule severing complex
Identifier: 13.4.4.2
Parent bin: Cell cycle organisation > cytokinesis > phragmoplast disassembly
Child terms with annotated genes: Cell cycle organisation > cytokinesis > phragmoplast disassembly > Katanin ATP-dependent microtubule severing complex > catalytic component (2); Cell cycle organisation > cytokinesis > phragmoplast disassembly > Katanin ATP-dependent microtubule severing complex > regulatory component (4)
